Organism: Anas platyrhynchos. Proteins placed by automatic annotation (unreviewed entries).

Sub-pathway: thiamine diphosphate from thiamine
Step 1 of 1. Genes: Anapl_03235 (R0K4U9)
  thiamine + UTP = thiamine diphosphate + UMP + H(+) [RHEA:79423]

Pathway: thiamine diphosphate biosynthesis (cofactor biosynthesis) in Anas platyrhynchos.
